Reactions with no subsystem in Streptococcus ictaluri 707 05
Subsystem of EMBL GEMs Streptococcus ictaluri 707 05, a genome-scale metabolic model of Streptococcus ictaluri 707 05. It holds 7 reactions and 5 genes.

1. LL-diaminopimelate aminotransferase (DAPNH4T), EC 2.6.1.83
   LL-2,6-Diaminoheptanedioate + 2-Oxoglutarate => L-Glutamate + H+ + H2O + 2,3,4,5-Tetrahydrodipicolinate  (cytosol)

2. Biomass reaction (Growth)
   0.000215957 10-Formyltetrahydrofolate + 0.497466 L-Alanine + 0.000215957 S-Adenosyl-L-methionine + 0.286451 L-Arginine + 0.233442 L-Asparagine + 0.233442 L-Aspartate + 52.4155 ATP + 0.00504062 Calcium + 0.00504062 Chloride + 0.000557809 CoA + 9.68419e-05 Co2+ + 0.129292 CTP + 0.000686609 Cu2+ + 0.0886878 L-Cysteine + 0.0253397 DATP + 0.0261638 DCTP + 0.0261638 DGTP + 0.0253397 DTTP + 0.000215957 FAD + 0.00650293 Fe2+ + 0.00756142 Fe3+ + 0.254849 L-Glutamine + 0.254849 L-Glutamate + 0.59329 Glycine + 0.208303 GTP + 47.0666 H2O + 0.0917461 L-Histidine + 0.281354 L-Isoleucine + 0.189029 Potassium + 0.436303 L-Leucine + 0.332324 L-Lysine + 0.148832 L-Methionine + 0.00840103 Magnesium + 0.000215957 5,10-Methylenetetrahydrofolate + 0.000669178 Mn2+ + 9.68419e-05 Menaquinol 8 + 0.00177318 NAD+ + 0.000432883 NADP+ + 0.179414 L-Phenylalanine + 0.214074 L-Proline + 0.000215957 Pyridoxal 5'-phosphate + 0.000215957 Riboflavin + 0.208977 L-Serine + 0.004201 Sulfate + 0.000215957 5,6,7,8-Tetrahydrofolate + 0.000215957 Thiamine diphosphate + 0.245675 L-Threonine + 0.0550478 L-Tryptophan + 0.133541 L-Tyrosine + 0.0968419 Undecaprenyl-diphospho-N-acetylmuramoyl-(N-acetylglucosamine)-L-ala-D-glu-meso-2,6-diaminopimeloyl-D-ala-D-ala + 0.139553 UTP + 0.409798 L-Valine + 0.000330231 Zinc => 52.2462 ADP + 52.2462 H+ + 52.242 Phosphate + 0.749462 Diphosphate  (cytosol)

3. NAD(P)H-flavin oxidoreductase (FLDO), EC 1.5.1.39
   Reduced FMN + NADP+ => FMN + H+ + NADPH  (cytosol)
   Genes: WP_040831745.1

4. Hydroxymethylglutaryl CoA synthase (ir) (HMGCOASi), EC 2.3.3.10
   Acetoacetyl-CoA + Acetyl-CoA + H2O => CoA + H+ + Hydroxymethylglutaryl CoA  (cytosol)
   Genes: WP_008088942.1

5. Hydroxymethylglutaryl CoA reductase (ir) (HMGCOARi), EC 1.1.1.34
   2 H+ + 2 NADPH + Hydroxymethylglutaryl CoA => CoA + 2 NADP+ + R Mevalonate  (cytosol)
   Genes: WP_008089216.1

6. IMP cyclohydrolase (ICH), EC 3.5.4.10
   5-Formamido-1-(5-phospho-D-ribosyl)imidazole-4-carboxamide => H2O + IMP  (cytosol)
   Genes: WP_008089752.1

7. Nicotinate phosphoribosyltransferase (NCTPPRT)
   Nicotinate D-ribonucleotide + Diphosphate <=> H+ + Nicotinate + 5-Phospho-alpha-D-ribose 1-diphosphate  (cytosol)
   Genes: WP_008090082.1